Organism: Bifidobacterium psychraerophilum. Proteins placed by automatic annotation (unreviewed entries).

Other members. Genes: lspA (BPSY_1968, A0A087CE59)

Pathway: lipoprotein biosynthesis (signal peptide cleavage) (protein modification) in Bifidobacterium psychraerophilum.
